# Starch and sucrose metabolism - Halomonas elongata
KEGG pathway hel00500
Organism: Halomonas elongata (Prokaryotes > Bacteria > other Gammaproteobacteria > Halomonas)
Projected from a reference pathway through KEGG orthologs, so not all of it need apply to this organism.
Class: Metabolism > Carbohydrate metabolism

Reactions:
  D-Glucose 1-phosphate => UDP-glucose. UTP + D-Glucose 1-phosphate <=> Diphosphate + UDP-glucose (R00289, EC 2.7.7.9). Catalysed by UTP--glucose-1-phosphate uridylyltransferase: galU (HELO_2572).
  D-Glucose 1-phosphate <=> D-Glucose 6-phosphate (R08639, EC 5.4.2.2). Catalysed by phosphomannomutase / phosphoglucomutase: algC (HELO_3829).
  D-Glucose => D-Glucose 6-phosphate. ATP + D-Glucose <=> ADP + D-Glucose 6-phosphate (R00299, EC 2.7.1.2). Catalysed by glucokinase: glk (HELO_3629).
  D-Glucose 6-phosphate <=> D-Fructose 6-phosphate (R00771, EC 5.3.1.9). Catalysed by glucose-6-phosphate isomerase: pgi1 (HELO_4245), pgi2 (HELO_1718).
  Cellobiose => D-Glucose. Cellobiose + H2O <=> 2 D-Glucose (R00306, EC 3.2.1.21). Catalysed by beta-glucosidase: HELO_2780.
  Cellodextrin => Cellobiose + D-Glucose. Cellodextrin + (n-2) H2O <=> (n-2) D-Glucose + Cellobiose (R02887, EC 3.2.1.21). Catalysed by beta-glucosidase: HELO_2780.
  Maltose => D-Glucose. Maltose + H2O <=> 2 D-Glucose (R00028, EC 3.2.1.20). Catalysed by alpha-glucosidase: HELO_1097, aglA (HELO_3677), HELO_3687.
  Sucrose => D-Glucose + D-Fructose. Sucrose + H2O <=> D-Fructose + D-Glucose (R00801, EC 3.2.1.20). Catalysed by alpha-glucosidase: HELO_1097, aglA, HELO_3687.
  D-Fructose => D-Fructose 6-phosphate. ATP + D-Fructose <=> ADP + D-Fructose 6-phosphate (R00760, EC 2.7.1.4). Catalysed by fructokinase: HELO_3631.
  beta-D-Glucoside => D-Glucose. beta-D-Glucoside + H2O <=> D-Glucose + ROH (R03527, EC 3.2.1.21). Catalysed by beta-glucosidase: HELO_2780.
